Phenylalanine, tyrosine and tryptophan biosynthesis - Fervidibacter sacchari
KEGG pathway fsh00400
Organism: Fervidibacter sacchari (Prokaryotes > Bacteria > Bacteria incertae sedis > Fervidibacter)
The steps and any description are KEGG's general ones. This genome's genes are matched to them by orthology.
Class: Metabolism > Amino acid metabolism

[Tryptophan biosynthesis, chorismate => tryptophan (module M00023, complete in this genome)]
1. Chorismate => Anthranilate. Chorismate + Ammonia <=> Anthranilate + Pyruvate + H2O (R00985, EC 4.1.3.27). Catalysed by anthranilate synthase component I: trpE (Q2T83_11365); anthranilate synthase component II: Q2T83_12955. Alternatively: Chorismate + L-Glutamine <=> Anthranilate + Pyruvate + L-Glutamate (R00986, EC 4.1.3.27). Catalysed by anthranilate synthase component I: trpE; anthranilate synthase component II: Q2T83_12955.
2. Anthranilate <=> N-(5-Phospho-D-ribosyl)anthranilate. N-(5-Phospho-D-ribosyl)anthranilate + Diphosphate <=> Anthranilate + 5-Phospho-alpha-D-ribose 1-diphosphate (R01073, EC 2.4.2.18). Catalysed by anthranilate phosphoribosyltransferase: trpD (Q2T83_17345).
3. N-(5-Phospho-D-ribosyl)anthranilate <=> 1-(2-Carboxyphenylamino)-1-deoxy-D-ribulose 5-phosphate (R03509, EC 5.3.1.24). Catalysed by phosphoribosylanthranilate isomerase: Q2T83_04455.
4. 1-(2-Carboxyphenylamino)-1-deoxy-D-ribulose 5-phosphate <=> Indoleglycerol phosphate. 1-(2-Carboxyphenylamino)-1-deoxy-D-ribulose 5-phosphate <=> Indoleglycerol phosphate + CO2 + H2O (R03508, EC 4.1.1.48). Catalysed by indole-3-glycerol phosphate synthase: trpC (Q2T83_17355).
5. Indoleglycerol phosphate <=> L-Tryptophan. L-Serine + Indoleglycerol phosphate <=> L-Tryptophan + D-Glyceraldehyde 3-phosphate + H2O (R02722, EC 4.2.1.20). Catalysed by tryptophan synthase alpha chain: trpA (Q2T83_16850); tryptophan synthase beta chain: trpB (Q2T83_17185); tryptophan synthase beta chain: Q2T83_16140.

[Shikimate pathway, phosphoenolpyruvate + erythrose-4P => chorismate (module M00022, partly present)]
1. Phosphoenolpyruvate + D-Erythrose 4-phosphate => 2-Dehydro-3-deoxy-D-arabino-heptonate 7-phosphate. Phosphoenolpyruvate + D-Erythrose 4-phosphate + H2O <=> 2-Dehydro-3-deoxy-D-arabino-heptonate 7-phosphate + Orthophosphate (R01826, EC 2.5.1.54). Catalysed by 3-deoxy-7-phosphoheptulonate synthase: aroF (Q2T83_11280).
2. 2-Dehydro-3-deoxy-D-arabino-heptonate 7-phosphate => 3-Dehydroquinate. 2-Dehydro-3-deoxy-D-arabino-heptonate 7-phosphate <=> 3-Dehydroquinate + Orthophosphate (R03083, EC 4.2.3.4). Catalysed by 3-dehydroquinate synthase: aroB (Q2T83_16760).
3. 3-Dehydroquinate <=> 3-Dehydroshikimate. 3-Dehydroquinate <=> 3-Dehydroshikimate + H2O (R03084, EC 4.2.1.10). Catalysed by 3-dehydroquinate dehydratase II: aroQ (Q2T83_09820).
4. 3-Dehydroshikimate <=> Shikimate. Shikimate + NADP+ <=> 3-Dehydroshikimate + NADPH + H+ (R02413, EC 1.1.1.25). Catalysed by shikimate dehydrogenase: aroE (Q2T83_16190).
5. Shikimate => Shikimate 3-phosphate. Reaction R02412. No gene is listed for this step.
6. Shikimate 3-phosphate <=> 5-O-(1-Carboxyvinyl)-3-phosphoshikimate. Phosphoenolpyruvate + Shikimate 3-phosphate <=> Orthophosphate + 5-O-(1-Carboxyvinyl)-3-phosphoshikimate (R03460, EC 2.5.1.19). Catalysed by 3-phosphoshikimate 1-carboxyvinyltransferase: aroA (Q2T83_01725).
7. 5-O-(1-Carboxyvinyl)-3-phosphoshikimate => Chorismate. 5-O-(1-Carboxyvinyl)-3-phosphoshikimate <=> Chorismate + Orthophosphate (R01714, EC 4.2.3.5). Catalysed by chorismate synthase: aroC (Q2T83_14215).

[Further reactions]
* Chorismate <=> Prephenate (R01715, EC 5.4.99.5). Catalysed by chorismate mutase / prephenate dehydratase: pheA (Q2T83_12820).
* Prephenate => Phenylpyruvate. Prephenate <=> Phenylpyruvate + H2O + CO2 (R01373, EC 4.2.1.51). Catalysed by chorismate mutase / prephenate dehydratase: pheA.
* Phenylpyruvate <=> L-Phenylalanine. L-Phenylalanine + 2-Oxoglutarate <=> Phenylpyruvate + L-Glutamate (R00694, EC 2.6.1.1, 2.6.1.9). Catalysed by aspartate aminotransferase: Q2T83_16125; histidinol-phosphate aminotransferase: hisC (Q2T83_09150).
* 3-(4-Hydroxyphenyl)pyruvate <=> L-Tyrosine. L-Tyrosine + 2-Oxoglutarate <=> 3-(4-Hydroxyphenyl)pyruvate + L-Glutamate (R00734, EC 2.6.1.1, 2.6.1.9). Catalysed by aspartate aminotransferase: Q2T83_16125; histidinol-phosphate aminotransferase: hisC.
* L-Arogenate => L-Phenylalanine. L-Arogenate <=> L-Phenylalanine + H2O + CO2 (R00691, EC 4.2.1.51). Catalysed by chorismate mutase / prephenate dehydratase: pheA.
* Indoleglycerol phosphate <=> Indole. Indoleglycerol phosphate <=> Indole + D-Glyceraldehyde 3-phosphate (R02340, EC 4.2.1.20). Catalysed by tryptophan synthase alpha chain: trpA; tryptophan synthase beta chain: trpB; tryptophan synthase beta chain: Q2T83_16140.
* Indole => L-Tryptophan. L-Serine + Indole <=> L-Tryptophan + H2O (R00674, EC 4.2.1.20). Catalysed by tryptophan synthase alpha chain: trpA; tryptophan synthase beta chain: trpB; tryptophan synthase beta chain: Q2T83_16140.

[Modules complete in this genome]
* Tryptophan biosynthesis, chorismate => tryptophan (M00023)
